Organism: Solanum tuberosum
Source: MapMan bin assignment (Mercator4 v7, UniTato)

1 (1):
Soltu.DM.02G026650

MapMan bin: 7 > 7 > 2
Identifier: 7.7.2
Parent bin: Coenzyme metabolism > pyridoxal-phosphate homeostasis
Child terms with annotated genes: 7 > 7 > 2 > 1 (1)
